One subsystem of 16bestgem Saccharina latissima FEMALE, a genome-scale metabolic model of Saccharina latissima: 16 reactions and 16 genes.

reaction | equation | compartment | EC | gene rule | PMID
3-oxo-arachidoyl-CoA synthase | malonyl-CoA + stearoyl-CoA + H+ => 3-oxoicosanoyl-CoA + CO2 + CoA | cytosol | - | (S_latissima_F_contig190_5490_1) or (S_latissima_F_contig637_14176_1) or (S_latissima_F_contig930_17076_1) or (S_latissima_F_contig84_16267_1) or (S_latissima_F_contig663_14388_1) or (S_latissima_F_contig651_14290_1) or (S_latissima_F_contig651_14291_1) or (S_latissima_F_contig2860_8907_1) | -
3-oxo-arachidoyl-CoA reductase | 3-oxoicosanoyl-CoA + NADPH + H+ => (3R)-3-hydroxy-arachidoyl-CoA + NADP+ | cytosol | - | (S_latissima_F_contig578_13554_1 and S_latissima_F_contig578_13553_1) or (S_latissima_F_contig270_8432_1) | -
(3R)-3-hydroxyacyl-CoA hydro-lyase | (3R)-3-hydroxy-arachidoyl-CoA => trans-arachido-2-enoyl-CoA + H2O | cytosol | - | (S_latissima_F_contig941_17160_1) or (S_latissima_F_contig26_8123_1) or (S_latissima_F_contig331_9967_1) | -
trans-arachidon-2-enoyl-CoA reductase | trans-arachido-2-enoyl-CoA + NADPH + H+ => arachidoyl-CoA + NADP+ | cytosol | - | (S_latissima_F_contig356_10393_1) or (S_latissima_F_contig2475_7755_1) | -
3-oxo-behenoyl-CoA synthase | malonyl-CoA + arachidoyl-CoA + H+ => 3-oxobehenoyl-CoA + CO2 + CoA | cytosol | - | (S_latissima_F_contig637_14176_1) or (S_latissima_F_contig651_14290_1) or (S_latissima_F_contig190_5490_1) or (S_latissima_F_contig663_14388_1) or (S_latissima_F_contig84_16267_1) or (S_latissima_F_contig930_17076_1) or (S_latissima_F_contig2860_8907_1) or (S_latissima_F_contig651_14291_1) | -
3-oxo-behenoyl-CoA reductase | 3-oxobehenoyl-CoA + NADPH + H+ => (3R)-3-hydroxybehenoyl-CoA + NADP+ | cytosol | - | (S_latissima_F_contig270_8432_1) or (S_latissima_F_contig578_13554_1 and S_latissima_F_contig578_13553_1) | -
(3R)-3-hydroxyacyl-CoA hydro-lyase | (3R)-3-hydroxybehenoyl-CoA => trans-docos-2-enoyl-CoA + H2O | cytosol | - | (S_latissima_F_contig941_17160_1) or (S_latissima_F_contig26_8123_1) or (S_latissima_F_contig331_9967_1) | -
trans-docosan-2-enoyl-CoA reductase | trans-docos-2-enoyl-CoA + NADPH + H+ => docosanoyl-CoA + NADP+ | cytosol | - | (S_latissima_F_contig356_10393_1) or (S_latissima_F_contig2475_7755_1) | -
3-oxo-lignoceronyl-CoA synthase | malonyl-CoA + docosanoyl-CoA + H+ => 3-oxolignoceroyl-CoA + CO2 + CoA | cytosol | - | (S_latissima_F_contig2860_8907_1) or (S_latissima_F_contig637_14176_1) or (S_latissima_F_contig190_5490_1) or (S_latissima_F_contig930_17076_1) or (S_latissima_F_contig663_14388_1) or (S_latissima_F_contig84_16267_1) or (S_latissima_F_contig651_14290_1) or (S_latissima_F_contig651_14291_1) | -
3-oxo-lignoceroyl-CoA reductase | 3-oxolignoceroyl-CoA + NADPH + H+ => (3R)-3-hydroxylignoceroyl-CoA + NADP+ | cytosol | - | (S_latissima_F_contig270_8432_1) or (S_latissima_F_contig578_13554_1 and S_latissima_F_contig578_13553_1) | -
(3R)-3-hydroxyacyl-CoA hydro-lyase | (3R)-3-hydroxylignoceroyl-CoA => H2O + trans-lignocer-2-enoyl-CoA | cytosol | - | (S_latissima_F_contig26_8123_1) or (S_latissima_F_contig941_17160_1) or (S_latissima_F_contig331_9967_1) | -
trans-lignocero-2-enoyl-CoA reductase | trans-lignocer-2-enoyl-CoA + NADPH + H+ => lignoceroyl-CoA + NADP+ | cytosol | - | (S_latissima_F_contig356_10393_1) or (S_latissima_F_contig2475_7755_1) | -
3-oxo-cerotoyl-CoA synthase | malonyl-CoA + lignoceroyl-CoA + H+ => 3-oxocerotoyl-CoA + CO2 + CoA | cytosol | - | (S_latissima_F_contig637_14176_1) or (S_latissima_F_contig84_16267_1) or (S_latissima_F_contig663_14388_1) or (S_latissima_F_contig651_14290_1) or (S_latissima_F_contig930_17076_1) or (S_latissima_F_contig190_5490_1) or (S_latissima_F_contig2860_8907_1) or (S_latissima_F_contig651_14291_1) | -
3-oxo-cerotoyl-CoA reductase | 3-oxocerotoyl-CoA + NADPH + H+ => (3R)-3-hydroxycerotoyl-CoA + NADP+ | cytosol | - | (S_latissima_F_contig270_8432_1) or (S_latissima_F_contig578_13554_1 and S_latissima_F_contig578_13553_1) | -
(3R)-3-hydroxyacyl-CoA hydro-lyase | (3R)-3-hydroxycerotoyl-CoA => trans-cerot-2-enoyl-CoA + H2O | cytosol | - | (S_latissima_F_contig26_8123_1) or (S_latissima_F_contig941_17160_1) or (S_latissima_F_contig331_9967_1) | -
trans-cerot-2-enoyl-CoA reductase | trans-cerot-2-enoyl-CoA + NADPH + H+ => cerotoyl-CoA + NADP+ | cytosol | - | (S_latissima_F_contig356_10393_1) or (S_latissima_F_contig2475_7755_1) | -

Genes: S_latissima_F_contig190_5490_1, S_latissima_F_contig637_14176_1, S_latissima_F_contig930_17076_1, S_latissima_F_contig84_16267_1, S_latissima_F_contig663_14388_1, S_latissima_F_contig651_14290_1, S_latissima_F_contig651_14291_1, S_latissima_F_contig2860_8907_1, S_latissima_F_contig578_13554_1, S_latissima_F_contig578_13553_1, S_latissima_F_contig270_8432_1, S_latissima_F_contig941_17160_1, S_latissima_F_contig26_8123_1, S_latissima_F_contig331_9967_1, S_latissima_F_contig356_10393_1, S_latissima_F_contig2475_7755_1

Subsystem: very long chain fatty acid biosynthesis II